MapMan bin: Amino acid metabolism > biosynthesis > serine family > non-photorespiratory serine > phosphoserine phosphatase
Species: Schrenkiella parvula
Database: MapMan bin assignment (PLAZA 5.0)
Identifier: 4.1.4.1.3
Parent bin: Amino acid metabolism > biosynthesis > serine family > non-photorespiratory serine

Genes assigned to this bin (1):
- Sp1g16610
